Spermidine biosynthesis in Macrococcus hajekii

Class: Amine and polyamine biosynthesis. Proteins placed by automatic annotation (unreviewed entries).

Sub-pathway: spermidine from putrescine
Step 1 of 1: spermidine synthase (EC 2.5.1.16). Genes: speE (ERX37_09505, A0A4R6BIE5)
  S-adenosyl 3-(methylsulfanyl)propylamine + putrescine = S-methyl-5'-thioadenosine + spermidine + H(+) [RHEA:12721]
